Organism: Glaucidium brasilianum. Proteins placed by automatic annotation (unreviewed entries).

Member: glucosylceramidase (EC 3.2.1.45); galactosylceramidase (EC 3.2.1.46). Genes: Gba_0 (GLABRA_R07836, A0A7L0S929)
  a beta-D-glucosyl-(1<->1')-N-acylsphing-4-enine + H2O = an N-acylsphing-4-enine + D-glucose [RHEA:13269]
  a beta-D-glucosyl-(1<->1')-N-acylsphing-4-enine + cholesterol = cholesteryl 3-beta-D-glucoside + an N-acylsphing-4-enine [RHEA:58264]
  a beta-D-galactosyl-(1<->1')-N-acylsphing-4-enine + H2O = D-galactose + an N-acylsphing-4-enine [RHEA:14297]
  cholesteryl 3-beta-D-glucoside + H2O = cholesterol + D-glucose [RHEA:11956]
  1-(beta-D-galactosyl)-N-dodecanoylsphing-4-enine + cholesterol = cholesteryl 3-beta-D-galactoside + N-dodecanoylsphing-4-enine [RHEA:70255]
  a beta-D-galactosyl-(1<->1')-N-acylsphing-4-enine + cholesterol = cholesteryl 3-beta-D-galactoside + an N-acylsphing-4-enine [RHEA:70235]
  beta-D-glucosyl-N-(9Z-octadecenoyl)-sphing-4E-enine + cholesterol = N-(9Z-octadecenoyl)-sphing-4-enine + cholesteryl 3-beta-D-glucoside [RHEA:58324]
  beta-D-glucosyl-N-octanoylsphing-4E-enine + cholesterol = N-octanoylsphing-4-enine + cholesteryl 3-beta-D-glucoside [RHEA:70303]
  beta-D-glucosyl-(1<->1')-N-(15Z-tetracosenoyl)-sphing-4-enine + cholesterol = N-(15Z-tetracosenoyl)-sphing-4-enine + cholesteryl 3-beta-D-glucoside [RHEA:70315]
  a beta-D-xylosyl-(1<->1')-N-acylsphing-4-enine + cholesterol = cholesteryl 3-beta-D-xyloside + an N-acylsphing-4-enine [RHEA:70239]
  beta-D-glucosyl-N-dodecanoylsphing-4-enine + cholesterol = N-dodecanoylsphing-4-enine + cholesteryl 3-beta-D-glucoside [RHEA:70307]
  beta-D-xylosyl-(1<->1')-N-(9Z-octadecenoyl)-sphing-4-enine + cholesterol = cholesteryl 3-beta-D-xyloside + N-(9Z-octadecenoyl)-sphing-4-enine [RHEA:70251]
  beta-D-glucosyl-(1<->1)-N-octadecanoylsphing-4-enine + cholesterol = cholesteryl 3-beta-D-glucoside + N-octadecanoylsphing-4-enine [RHEA:70311]
Member: adrenodoxin-NADP(+) reductase (EC 1.18.1.6). Genes: Fdxr (GLABRA_R13711, A0A7L0RXF7)
  2 reduced [adrenodoxin] + NADP(+) + H(+) = 2 oxidized [adrenodoxin] + NADPH [RHEA:42312]
Member: galactosylceramidase (EC 3.2.1.46); glucosylceramidase (EC 3.2.1.45). Genes: Gba_1 (GLABRA_R07840, A0A7L0SAV8)
  beta-D-glucosyl-N-(9Z-octadecenoyl)-sphing-4E-enine + cholesterol = N-(9Z-octadecenoyl)-sphing-4-enine + cholesteryl 3-beta-D-glucoside [RHEA:58324]
  cholesteryl 3-beta-D-glucoside + H2O = cholesterol + D-glucose [RHEA:11956]
  a beta-D-galactosyl-(1<->1')-N-acylsphing-4-enine + H2O = D-galactose + an N-acylsphing-4-enine [RHEA:14297]
  a beta-D-glucosyl-(1<->1')-N-acylsphing-4-enine + cholesterol = cholesteryl 3-beta-D-glucoside + an N-acylsphing-4-enine [RHEA:58264]
  a beta-D-glucosyl-(1<->1')-N-acylsphing-4-enine + H2O = an N-acylsphing-4-enine + D-glucose [RHEA:13269]
  a beta-D-galactosyl-(1<->1')-N-acylsphing-4-enine + cholesterol = cholesteryl 3-beta-D-galactoside + an N-acylsphing-4-enine [RHEA:70235]
  1-(beta-D-galactosyl)-N-dodecanoylsphing-4-enine + cholesterol = cholesteryl 3-beta-D-galactoside + N-dodecanoylsphing-4-enine [RHEA:70255]
  beta-D-glucosyl-N-dodecanoylsphing-4-enine + cholesterol = N-dodecanoylsphing-4-enine + cholesteryl 3-beta-D-glucoside [RHEA:70307]
  a beta-D-xylosyl-(1<->1')-N-acylsphing-4-enine + cholesterol = cholesteryl 3-beta-D-xyloside + an N-acylsphing-4-enine [RHEA:70239]
  beta-D-glucosyl-N-octanoylsphing-4E-enine + cholesterol = N-octanoylsphing-4-enine + cholesteryl 3-beta-D-glucoside [RHEA:70303]
  beta-D-glucosyl-(1<->1')-N-(15Z-tetracosenoyl)-sphing-4-enine + cholesterol = N-(15Z-tetracosenoyl)-sphing-4-enine + cholesteryl 3-beta-D-glucoside [RHEA:70315]
  beta-D-xylosyl-(1<->1')-N-(9Z-octadecenoyl)-sphing-4-enine + cholesterol = cholesteryl 3-beta-D-xyloside + N-(9Z-octadecenoyl)-sphing-4-enine [RHEA:70251]
  beta-D-glucosyl-(1<->1)-N-octadecanoylsphing-4-enine + cholesterol = cholesteryl 3-beta-D-glucoside + N-octadecanoylsphing-4-enine [RHEA:70311]
Member: glucosylceramidase (EC 3.2.1.45); galactosylceramidase (EC 3.2.1.46). Genes: Gba_3 (GLABRA_R07842, A0A7L0SB47)
  beta-D-glucosyl-N-(9Z-octadecenoyl)-sphing-4E-enine + cholesterol = N-(9Z-octadecenoyl)-sphing-4-enine + cholesteryl 3-beta-D-glucoside [RHEA:58324]
  a beta-D-galactosyl-(1<->1')-N-acylsphing-4-enine + cholesterol = cholesteryl 3-beta-D-galactoside + an N-acylsphing-4-enine [RHEA:70235]
  1-(beta-D-galactosyl)-N-dodecanoylsphing-4-enine + cholesterol = cholesteryl 3-beta-D-galactoside + N-dodecanoylsphing-4-enine [RHEA:70255]
  a beta-D-glucosyl-(1<->1')-N-acylsphing-4-enine + cholesterol = cholesteryl 3-beta-D-glucoside + an N-acylsphing-4-enine [RHEA:58264]
  cholesteryl 3-beta-D-glucoside + H2O = cholesterol + D-glucose [RHEA:11956]
  a beta-D-glucosyl-(1<->1')-N-acylsphing-4-enine + H2O = an N-acylsphing-4-enine + D-glucose [RHEA:13269]
  a beta-D-galactosyl-(1<->1')-N-acylsphing-4-enine + H2O = D-galactose + an N-acylsphing-4-enine [RHEA:14297]
  beta-D-glucosyl-(1<->1)-N-octadecanoylsphing-4-enine + cholesterol = cholesteryl 3-beta-D-glucoside + N-octadecanoylsphing-4-enine [RHEA:70311]
  beta-D-xylosyl-(1<->1')-N-(9Z-octadecenoyl)-sphing-4-enine + cholesterol = cholesteryl 3-beta-D-xyloside + N-(9Z-octadecenoyl)-sphing-4-enine [RHEA:70251]
  beta-D-glucosyl-N-dodecanoylsphing-4-enine + cholesterol = N-dodecanoylsphing-4-enine + cholesteryl 3-beta-D-glucoside [RHEA:70307]
  a beta-D-xylosyl-(1<->1')-N-acylsphing-4-enine + cholesterol = cholesteryl 3-beta-D-xyloside + an N-acylsphing-4-enine [RHEA:70239]
  beta-D-glucosyl-N-octanoylsphing-4E-enine + cholesterol = N-octanoylsphing-4-enine + cholesteryl 3-beta-D-glucoside [RHEA:70303]
  beta-D-glucosyl-(1<->1')-N-(15Z-tetracosenoyl)-sphing-4-enine + cholesterol = N-(15Z-tetracosenoyl)-sphing-4-enine + cholesteryl 3-beta-D-glucoside [RHEA:70315]
Member: glucosylceramidase (EC 3.2.1.45); galactosylceramidase (EC 3.2.1.46). Genes: Gba_2 (GLABRA_R07841, A0A7L0S8I3)
  beta-D-glucosyl-N-(9Z-octadecenoyl)-sphing-4E-enine + cholesterol = N-(9Z-octadecenoyl)-sphing-4-enine + cholesteryl 3-beta-D-glucoside [RHEA:58324]
  1-(beta-D-galactosyl)-N-dodecanoylsphing-4-enine + cholesterol = cholesteryl 3-beta-D-galactoside + N-dodecanoylsphing-4-enine [RHEA:70255]
  a beta-D-galactosyl-(1<->1')-N-acylsphing-4-enine + cholesterol = cholesteryl 3-beta-D-galactoside + an N-acylsphing-4-enine [RHEA:70235]
  a beta-D-glucosyl-(1<->1')-N-acylsphing-4-enine + H2O = an N-acylsphing-4-enine + D-glucose [RHEA:13269]
  a beta-D-glucosyl-(1<->1')-N-acylsphing-4-enine + cholesterol = cholesteryl 3-beta-D-glucoside + an N-acylsphing-4-enine [RHEA:58264]
  a beta-D-galactosyl-(1<->1')-N-acylsphing-4-enine + H2O = D-galactose + an N-acylsphing-4-enine [RHEA:14297]
  cholesteryl 3-beta-D-glucoside + H2O = cholesterol + D-glucose [RHEA:11956]
  beta-D-glucosyl-N-dodecanoylsphing-4-enine + cholesterol = N-dodecanoylsphing-4-enine + cholesteryl 3-beta-D-glucoside [RHEA:70307]
  beta-D-glucosyl-(1<->1)-N-octadecanoylsphing-4-enine + cholesterol = cholesteryl 3-beta-D-glucoside + N-octadecanoylsphing-4-enine [RHEA:70311]
  beta-D-xylosyl-(1<->1')-N-(9Z-octadecenoyl)-sphing-4-enine + cholesterol = cholesteryl 3-beta-D-xyloside + N-(9Z-octadecenoyl)-sphing-4-enine [RHEA:70251]
  a beta-D-xylosyl-(1<->1')-N-acylsphing-4-enine + cholesterol = cholesteryl 3-beta-D-xyloside + an N-acylsphing-4-enine [RHEA:70239]
  beta-D-glucosyl-N-octanoylsphing-4E-enine + cholesterol = N-octanoylsphing-4-enine + cholesteryl 3-beta-D-glucoside [RHEA:70303]
  beta-D-glucosyl-(1<->1')-N-(15Z-tetracosenoyl)-sphing-4-enine + cholesterol = N-(15Z-tetracosenoyl)-sphing-4-enine + cholesteryl 3-beta-D-glucoside [RHEA:70315]
Other members. Genes: Star_0 (GLABRA_R13718, A0A7L0RRN3), Star_1 (GLABRA_R10973, A0A7L0S0I5)

Pathway: cholesterol metabolism (steroid metabolism) in Glaucidium brasilianum.
